A KEGG organism pathway
Organism: Thermaerobacter sp. FW80 (Prokaryotes > Bacteria > Clostridia > Thermaerobacter)
Genes are placed on KEGG's reference pathway by orthology. The organism may not use every step.

## Reaction sequence 1 (genes listed for only part of it)
1. Malonyl-[acyl-carrier protein] => Malonyl-[acp] methyl ester. Reaction R09543. No gene is listed for this step.
2. Malonyl-[acp] methyl ester => 3-Ketoglutaryl-[acp] methyl ester. Malonyl-[acp] methyl ester + Malonyl-[acyl-carrier protein] <=> 3-Ketoglutaryl-[acp] methyl ester + CO2 + Acyl-carrier protein (R10115, EC 2.3.1.179). Catalysed by 3-oxoacyl-[acyl-carrier-protein] synthase II: fabF (E1B22_08415).
3. 3-Ketoglutaryl-[acp] methyl ester => 3-Hydroxyglutaryl-[acp] methyl ester. 3-Ketoglutaryl-[acp] methyl ester + NADPH + H+ <=> 3-Hydroxyglutaryl-[acp] methyl ester + NADP+ (R10116, EC 1.1.1.100). Catalysed by 3-oxoacyl-[acyl-carrier protein] reductase: E1B22_00570, E1B22_00975, E1B22_07305, fabG (E1B22_08405).
4. 3-Hydroxyglutaryl-[acp] methyl ester => Enoylglutaryl-[acp] methyl ester. 3-Hydroxyglutaryl-[acp] methyl ester <=> Enoylglutaryl-[acp] methyl ester + H2O (R10117, EC 4.2.1.59). Catalysed by 3-hydroxyacyl-[acyl-carrier-protein] dehydratase: fabZ (E1B22_04465).
5. Enoylglutaryl-[acp] methyl ester => Glutaryl-[acp] methyl ester. Enoylglutaryl-[acp] methyl ester + NADPH + H+ <=> Glutaryl-[acp] methyl ester + NADP+ (R10118, EC 1.3.1.10). Catalysed by enoyl-[acyl-carrier protein] reductase I: E1B22_10200.
6. Glutaryl-[acp] methyl ester => 3-Ketopimeloyl-[acp] methyl ester. Glutaryl-[acp] methyl ester + Malonyl-[acyl-carrier protein] <=> 3-Ketopimeloyl-[acp] methyl ester + CO2 + Acyl-carrier protein (R10119, EC 2.3.1.179). Catalysed by 3-oxoacyl-[acyl-carrier-protein] synthase II: fabF.
7. 3-Ketopimeloyl-[acp] methyl ester => 3-Hydroxypimeloyl-[acp] methyl ester. 3-Ketopimeloyl-[acp] methyl ester + NADPH + H+ <=> 3-Hydroxypimeloyl-[acp] methyl ester + NADP+ (R10120, EC 1.1.1.100). Catalysed by 3-oxoacyl-[acyl-carrier protein] reductase: E1B22_00570, E1B22_00975, E1B22_07305, fabG.
8. 3-Hydroxypimeloyl-[acp] methyl ester => Enoylpimeloyl-[acp] methyl ester. 3-Hydroxypimeloyl-[acp] methyl ester <=> Enoylpimeloyl-[acp] methyl ester + H2O (R10121, EC 4.2.1.59). Catalysed by 3-hydroxyacyl-[acyl-carrier-protein] dehydratase: fabZ.
9. Enoylpimeloyl-[acp] methyl ester => Pimeloyl-[acyl-carrier protein] methyl ester. Enoylpimeloyl-[acp] methyl ester + NADPH + H+ <=> Pimeloyl-[acyl-carrier protein] methyl ester + NADP+ (R10122, EC 1.3.1.10). Catalysed by enoyl-[acyl-carrier protein] reductase I: E1B22_10200.
10. Pimeloyl-[acyl-carrier protein] methyl ester => Pimeloyl-[acyl-carrier protein]. Reaction R09725. No gene is listed for this step.

## Further reactions
  Biotin => Biotinyl-5'-AMP. ATP + Biotin <=> Diphosphate + Biotinyl-5'-AMP (R01074, EC 6.3.4.15). Catalysed by BirA family transcriptional regulator, biotin operon repressor / biotin---[acetyl-CoA-carboxylase] ligase: E1B22_10120.
  Biotinyl-5'-AMP => Holo-[carboxylase]. Biotinyl-5'-AMP + Apo-[carboxylase] <=> AMP + Holo-[carboxylase] (R05145, EC 6.3.4.15). Catalysed by BirA family transcriptional regulator, biotin operon repressor / biotin---[acetyl-CoA-carboxylase] ligase: E1B22_10120.

Name of this pathway: Biotin metabolism - Thermaerobacter sp. FW80
KEGG pathway thef00780
Class: Metabolism > Metabolism of cofactors and vitamins
